Tm4sf4
Organism: Mus musculus (translated from human by orthology)
Evidence: text mining, prediction, high-throughput screens or automatic expansion of pathway diagrams; not curated as such by hand
Identifier: Q3TMT3

Text-mined or predicted regulation:
Transcription factors without a cited paper, each regulates transcription of Tm4sf4: Cebpa, Ctcf, Foxa1, Gata2, Gata3, Sox2, Stat1, Tfap2c [PAZAR, DoRothEA confidence D]; Hnf1b [ARACNe-GTEx, ReMap, DoRothEA confidence C]; Hnf4a [ARACNe-GTEx, PAZAR, DoRothEA confidence D]